Organism: Soboliphyme baturini. Proteins placed by automatic annotation (unreviewed entries).

Sub-pathway: pyridoxine 5'-phosphate from D-erythrose 4-phosphate
Step 3 of 5: phosphoserine transaminase (EC 2.6.1.52). Genes: SBAD_LOCUS1738 (A0A183IDP4)
  O-phospho-L-serine + 2-oxoglutarate = 3-phosphooxypyruvate + L-glutamate [RHEA:14329]

Pathway: pyridoxine 5'-phosphate biosynthesis (cofactor biosynthesis) in Soboliphyme baturini.
